Lipoprotein biosynthesis (signal peptide cleavage) in Neisseria weaveri

Class: Protein modification. Proteins placed by automatic annotation (unreviewed entries).

Other members. Genes: lspA_3 (NCTC12742_01753, A0A3S4ZAD3), lspA_1 (NCTC12742_00277, A0A3S5C331), lspA_2 (NCTC12742_01277, A0A448VNQ6)
